Organism: Cardamine hirsuta
Source: MapMan bin assignment (PLAZA 5.0)

Genes assigned to this bin (2):
- CARHR276930
- CARHR293890

MapMan bin: Chromatin organisation > post-translational histone modification > histone deacetylation > HD1 histone deacetylase family > class-I histone deacetylase activities > SNL-HDA19 histone deacetylase complex > deacetylase component HDA19
Identifier: 12.3.2.1.1.2.1
Parent bin: Chromatin organisation > post-translational histone modification > histone deacetylation > HD1 histone deacetylase family > class-I histone deacetylase activities > SNL-HDA19 histone deacetylase complex
